flavonoid biosynthesis

Organism: Cicer arietinum ICC4958
Source: Carietinum_icc4958Cyc enzyme list, placed on PMN pathways by enzyme name (computationally predicted pathway/genome database)

Reaction steps:
1. 4-coumarate + coenzyme A + ATP => (E)-4-coumaroyl-CoA + AMP + diphosphate (EC 6.2.1.12; 4-COUMARATE--COA-LIGASE-RXN)
   enzyme: 4-coumarate--CoA ligase, encoded by Ca_00096, Ca_15329, Ca_21503, Ca_22251, Ca_12015, Ca_18876
2. 3 H+ + (E)-4-coumaroyl-CoA + 3 malonyl-CoA => naringenin chalcone + 3 CO2 + 4 coenzyme A (EC 2.3.1.74; NARINGENIN-CHALCONE-SYNTHASE-RXN)
   enzyme: naringenin-chalcone synthase, encoded by Ca_13666, Ca_24067, Ca_25111, Ca_30233, Ca_22255, Ca_22256, Ca_22257
3. naringenin chalcone => (2S)-naringenin (EC 5.5.1.6; APIGNAR-RXN)
   enzyme: Chalcone isomerase, encoded by Ca_14086, Ca_01020, Ca_01035, Ca_08417, Ca_09525, Ca_11186, Ca_11187
4. (2S)-naringenin + 2-oxoglutarate + dioxygen => (+)-dihydrokaempferol + succinate + CO2 (EC 1.14.11.9; NARINGENIN-3-DIOXYGENASE-RXN)
   no enzyme is linked to this step in the database
5. 4 H+ + (E)-4-coumaroyl-CoA + 3 malonyl-CoA + NADPH => isoliquiritigenin + 4 coenzyme A + 3 CO2 + NADP+ + H2O (EC 2.3.1.170; RXN-3142)
   enzyme: chalcone reductase, encoded by Ca_15184, Ca_26575, Ca_26576, Ca_03195, Ca_03196
   follows step 1

Genes (25): Ca_00096, Ca_15329, Ca_21503, Ca_22251, Ca_12015, Ca_18876, Ca_13666, Ca_24067, Ca_25111, Ca_30233, Ca_22255, Ca_22256, Ca_22257, Ca_14086, Ca_01020, Ca_01035, Ca_08417, Ca_09525, Ca_11186, Ca_11187, Ca_15184, Ca_26575, Ca_26576, Ca_03195, Ca_03196

Identifier: PWY1F-FLAVSYN
Synonyms: flavonoid biosynthesis
Pathway class: Flavonoid Biosynthesis
Linked pathways: 4-coumarate -> phenylpropanoid biosynthesis, initial reactions; (+)-dihydrokaempferol -> flavonol biosynthesis -> leucopelargonidin and leucocyanidin biosynthesis
Evidence in the reference record: experimental
References: PMID 10536025

Summary (from the reference record of this pathway):
Flavonoids are secondary metabolites formed from phenylpropanoid and fatty acid derivatives and have important functions, acting as UV-B protectors [PMID 11724379], attractors of pollinators and seed dispersers, insect feeding attractors, anti-feedants, signal molecules in legume-rhizobium bacteria interactions [PMID 3738520], and fungicides. Flavonoids have also received a lot of attention due to their effect of human health. In some plant species, flavonoids are required for fertility, but this is not the case in Arabidopsis [PMID 8672888]. Biosynthesis is thought to occur in the cytoplasm through enzymes that are associated with the endoplasmatic reticulum membranes [PMID 3321063] where the enzymes form a large, macromolecular complex [PMID 10536025]. The structure of the major flavonoids in Arabidopsis have recently been described [PMID 10514319]. Under greenhouse conditions, only kaempferol glycosides accumulate in Arabidopsis. With higher UV exposure, quercetin metabolites can be detected as well [PMID 10514319]. Most flavonoids accumulate in the vacuole, the cuticular wax and in the cell wall [PMID 10975502]. Flavonoids constitute a relatively diverse family of aromatic molecules that are derived from Phenylalanine and malonyl-coenzyme A (CoA; via the fatty acidic pathway). [PMID 11402179] There are six major subgroups found in most higher plants: the chalcones, flavones, flavonols, flavandiols, anthocyanins, and condensed tannins (proanthocyanidins); a seventh group, the aurones, are not ubiquitos. Isoflavonoids are found mostly in legumes but also in a small number of non-legume plants and another specialized form of flavonoids, the phlobaphenes (monomers: 3-deoxyanthocyanins), have been detected in only a few species so far. Stilbenes, closely related to flavonoids, are synthesized by yet another group of unrelated species.
